Organism: Gossypium hirsutum
Source: MapMan bin assignment (PLAZA 5.0)

Carboxyltransferase subunit alpha (6):
Gohir.A12G105200, Gohir.A04G087900, Gohir.A13G086290, Gohir.D13G092201, Gohir.D12G109100, Gohir.D04G128300

Carboxyltransferase subunit beta (4):
Gohir.A07G163654 Gohir.1Z049999 Gohir.1Z050266 Gohir.D13G043800

BC-BCCP-BADC subcomplex (20):
Gohir.A02G087400, Gohir.A03G021200, Gohir.A05G371600, Gohir.A06G112900, Gohir.A06G160150, Gohir.A09G010300, Gohir.A10G076300, Gohir.A13G013900, Gohir.A13G014000, Gohir.A13G114900, Gohir.D02G102300, Gohir.D03G147600, Gohir.D04G044101, Gohir.D06G117600, Gohir.D06G166101, Gohir.D09G009400, Gohir.D10G075100, Gohir.D13G015100, Gohir.D13G015200, Gohir.D13G117700

MapMan bin: Lipid metabolism > fatty acid biosynthesis > acetyl-CoA carboxylation > polymeric acetyl-CoA carboxylase complex
Identifier: 5.1.3.2
Parent bin: Lipid metabolism > fatty acid biosynthesis > acetyl-CoA carboxylation
Child terms with annotated genes: Lipid metabolism > fatty acid biosynthesis > acetyl-CoA carboxylation > polymeric acetyl-CoA carboxylase complex > carboxyltransferase subunit alpha (6); Lipid metabolism > fatty acid biosynthesis > acetyl-CoA carboxylation > polymeric acetyl-CoA carboxylase complex > carboxyltransferase subunit beta (4); Lipid metabolism > fatty acid biosynthesis > acetyl-CoA carboxylation > polymeric acetyl-CoA carboxylase complex > BC-BCCP-BADC subcomplex (20)
